Serine biosynthesis in Caminicella sporogenes HV-G

Genome GCF_030166575.1 (Clostridia); 3 of 4 orthologous groups present.

- SerA, Phosphoglycerate dehydrogenase (COG0111; EC 1.1.1.95): QNI18_RS00670 (WP_284552868.1, 313 aa), QNI18_RS11560 (WP_284552629.1, 303 aa)
- SerB, Phosphoserine phosphatase (COG0560; EC 3.1.3.3): QNI18_RS07470 (WP_072966343.1, 246 aa)
- GlyA, Glycine/serine hydroxymethyltransferase (COG0112; EC 2.1.2.1): QNI18_RS04065 (WP_284553335.1, 410 aa)
Not found in this genome: SerC (COG1932)
